A KEGG organism pathway
Organism: Priestia sp. MF3 (Prokaryotes > Bacteria > Bacilli > Priestia)
Derived from the reference map by orthology, which does not show that the pathway is active here.
Only part of this genome's gene assignments is listed here.

Reaction sequence 1:
1) 3-Methyl-2-oxobutanoic acid + Acetyl-CoA => alpha-Isopropylmalate. alpha-Isopropylmalate + CoA <=> Acetyl-CoA + 3-Methyl-2-oxobutanoic acid + H2O (R01213, EC 2.3.3.13). Catalysed by 2-isopropylmalate synthase: ACN5XJ_23355.
2) alpha-Isopropylmalate <=> (2R,3S)-3-Isopropylmalate. alpha-Isopropylmalate <=> 2-Isopropylmaleate + H2O (R03968, EC 4.2.1.33). Catalysed by 3-isopropylmalate/(R)-2-methylmalate dehydratase small subunit: leuD (ACN5XJ_23340). Then: (2R,3S)-3-Isopropylmalate <=> 2-Isopropylmaleate + H2O (R04001, EC 4.2.1.33). Catalysed by 3-isopropylmalate/(R)-2-methylmalate dehydratase small subunit: leuD.
3) (2R,3S)-3-Isopropylmalate => 4-Methyl-2-oxopentanoate. (2R,3S)-3-Isopropylmalate + NAD+ <=> (2S)-2-Isopropyl-3-oxosuccinate + NADH + H+ (R04426, EC 1.1.1.85). Catalysed by 3-isopropylmalate dehydrogenase: leuB (ACN5XJ_23350). Then: 4-Methyl-2-oxopentanoate + CO2 <=> (2S)-2-Isopropyl-3-oxosuccinate (R01652). Non-enzymatic.

Further reactions:
- Pyruvate => (S)-2-Acetolactate. (S)-2-Acetolactate + CO2 <=> 2 Pyruvate (R00226, EC 2.2.1.6). Catalysed by acetolactate synthase I/III small subunit: ilvN (ACN5XJ_23365).
- 2-Oxobutanoate => (S)-2-Aceto-2-hydroxybutanoate. Pyruvate + 2-Oxobutanoate <=> (S)-2-Aceto-2-hydroxybutanoate + CO2 (R08648, EC 2.2.1.6). Catalysed by acetolactate synthase I/III small subunit: ilvN.
- L-Threonine => 2-Oxobutanoate. L-Threonine <=> 2-Oxobutanoate + Ammonia (R00996, EC 4.3.1.19). Catalysed by threonine dehydratase: ilvA (ACN5XJ_20115).
- (R)-2-Methylmalate => 2-Methylmaleate. (R)-2-Methylmalate <=> 2-Methylmaleate + H2O (R03896, EC 4.2.1.35). Catalysed by 3-isopropylmalate/(R)-2-methylmalate dehydratase small subunit: leuD.
- 2-Methylmaleate => D-erythro-3-Methylmalate. 2-Methylmaleate + H2O <=> D-erythro-3-Methylmalate (R03898, EC 4.2.1.35). Catalysed by 3-isopropylmalate/(R)-2-methylmalate dehydratase small subunit: leuD.
- D-erythro-3-Methylmalate => 2-Oxobutanoate. 2-Oxobutanoate + CO2 + NADH + H+ <=> D-erythro-3-Methylmalate + NAD+ (R00994, EC 1.1.1.85). Catalysed by 3-isopropylmalate dehydrogenase: leuB.

The pathway described above: Valine, leucine and isoleucine biosynthesis - Priestia sp. MF3
KEGG pathway prie00290
Class: Metabolism > Amino acid metabolism

Modules complete in this genome:
- Isoleucine biosynthesis, threonine => 2-oxobutanoate => isoleucine (M00570)
